AGORA2 Enterococcus dispar ATCC 51266: Lysine metabolism
Organism: Enterococcus dispar ATCC 51266
10 reactions and 9 genes.

1. 4-hydroxy-tetrahydrodipicolinate synthase
   L-Aspartate 4-semialdehyde + Pyruvate <=> 4-hydroxy-tetrahydrodipicolinate + H2O + H+  (cytosol)
   Genes: 1139219.4.2258.peg or 1139219.4.2622.peg

2. 4-hydroxy-tetrahydrodipicolinate reductase
   4-hydroxy-tetrahydrodipicolinate + H+ + NADH <=> H2O + NAD+ + 2,3,4,5-Tetrahydrodipicolinate  (cytosol)
   Genes: 1139219.4.2257.peg

3. L,L-diaminopimelate aminotransferase (irreversible)
   L-glutamate + H2O + H+ + 2,3,4,5-Tetrahydrodipicolinate => LL-2,6-Diaminoheptanedioate + 2-Oxoglutarate  (cytosol)
   Genes: 1139219.4.2256.peg

4. diaminopimelate epimerase, EC 5.1.1.7
   LL-2,6-Diaminoheptanedioate <=> meso-2,6-Diaminoheptanedioate  (cytosol)
   Genes: g.29867.CDS.2556
   MetaNetX MNXR1432

5. diaminopimelate decarboxylase, EC 4.1.1.20
   meso-2,6-Diaminoheptanedioate + H+ => CO2 + L-lysine  (cytosol)
   Genes: g.29867.CDS.2635
   MetaNetX MNXR1430

6. lysine decarboxylase, EC 4.1.1.18
   H+ + L-lysine => 1,5-Diaminopentane + CO2  (cytosol)
   MetaNetX MNXR3346

7. Acetyl-L,L-diaminopimelate aminotransferase, EC 2.6.1.-
   2-Oxoglutarate + N6-Acetyl-LL-2,6-diaminoheptanedioate <=> N Acetyl L 2 amino 6 oxopimelate + L-glutamate  (cytosol)
   Genes: 1139219.4.2259.peg
   MetaNetX MNXR36038

8. Dihydrodipicolinate reductase (NADPH), reversible, EC 1.3.1.26
   2,3-Dihydrodipicolinate + H+ + NADPH <=> NADP+ + 2,3,4,5-Tetrahydrodipicolinate  (cytosol)

9. Lysine biosynthesis AAA pathway 2/AcetylCoA to Lysine
   N2-Acetyl-L-aminoadipyl-delta-phosphate + NADPH => N2-Acetyl-L-aminoadipate semialdehyde + NADP+ + phosphate  (cytosol)
   Genes: g.29867.CDS.2652
   MetaNetX MNXR22677

10. N-acetyl-L,L-diaminopimelate deacetylase irreversible
   H2O + N6-Acetyl-LL-2,6-diaminoheptanedioate => LL-2,6-Diaminoheptanedioate + Acetate  (cytosol)
   Genes: 1139219.4.2261_17.peg